Myo-inositol degradation into D-glucuronate in Rhizopus azygosporus

Class: Polyol metabolism. Proteins placed by automatic annotation (unreviewed entries).

Sub-pathway: D-glucuronate from myo-inositol
Step 1 of 1: inositol oxygenase (EC 1.13.99.1). Genes: CU097_001483 (A0A367JJW6), CU097_001484 (A0A367JT20)
  myo-inositol + O2 = D-glucuronate + H2O + H(+) [RHEA:23696]
